Organism: Pseudomonas abyssi. Proteins placed by automatic annotation (unreviewed entries).

Sub-pathway: malonyl-CoA from acetyl-CoA
Step 1 of 1: biotin carboxylase (EC 6.3.4.14). Genes: CNQ84_08320 (A0A2A3MIL0), accC (CNQ84_03070, A0A2A3ML20)
  N(6)-biotinyl-L-lysyl-[protein] + hydrogencarbonate + ATP = N(6)-carboxybiotinyl-L-lysyl-[protein] + ADP + phosphate + H(+) [RHEA:13501]
Step 1 of 1: acetyl-CoA carboxytransferase (EC 2.1.3.15). Genes: accD (CNQ84_10020, A0A2A3MHZ0), accA (CNQ84_00405, A0A2A3MM34), accA (ASB58_11210, A0A395R2U0), accD (ASB58_05295, A0A395R9H0)
  N(6)-carboxybiotinyl-L-lysyl-[protein] + acetyl-CoA = N(6)-biotinyl-L-lysyl-[protein] + malonyl-CoA [RHEA:54728]

Not placed at a step:
Other members. Genes: ASB58_14350 (A0A395R225), ASB58_02665 (A0ACD6B4B3)

Pathway: malonyl-CoA biosynthesis (lipid metabolism) in Pseudomonas abyssi.
